L-cysteine biosynthesis in Paracoccus suum

Class: Amino-acid biosynthesis. Proteins placed by automatic annotation (unreviewed entries).

Sub-pathway: L-cysteine from L-serine
Step 1 of 2: serine O-acetyltransferase (EC 2.3.1.30). Genes: cysE (DRW48_11025, A0A344PPC0)
  L-serine + acetyl-CoA = O-acetyl-L-serine + CoA [RHEA:24560]
